Pathway: Phosphotransferase system (PTS) - Nitratireductor mangrovi
KEGG pathway niy02060
Organism: Nitratireductor mangrovi (Prokaryotes > Bacteria > Alphaproteobacteria > Nitratireductor)
Genes are placed on KEGG's reference pathway by orthology. The organism may not use every step.
Class: Environmental Information Processing > Membrane transport

[Interactions and regulation (reference wiring, genes placed by orthology)]
  FQ775_03455 [ptsH] activates FQ775_03450 [manXa] by phosphorylation.
  FQ775_03450 [manXa] is linked to D-Mannose 6-phosphate (relation type not given).
  D-Mannose is linked to FQ775_03450 [manXa] (relation type not given).
  Nitrogen is linked to ptsN/FQ775_07425 [ptsN] (relation type not given).

[Genes]
  FQ775_03455: HPr family phosphocarrier protein [K02784]
  FQ775_03450: PTS sugar transporter subunit IIA [K02793; EC 2.7.1.191]
  ptsP (FQ775_14625): phosphoenolpyruvate--protein phosphotransferase [K08484; EC 2.7.3.9]
  FQ775_07425: PTS sugar transporter subunit IIA [K02806; EC 2.7.1.-]
  ptsN (FQ775_18275): PTS IIA-like nitrogen regulatory protein PtsN [K02806; EC 2.7.1.-]
